Pathway: Streptomycin biosynthesis - Candidatus Methanosuratincola verstraetei
KEGG pathway mvj00521
Organism: Candidatus Methanosuratincola verstraetei (Prokaryotes > Archaea > Thermoproteota > Methanosuratincola)
Derived from the reference map by orthology, which does not show that the pathway is active here.
Only part of this genome's gene assignments is listed here.
Class: Metabolism > Biosynthesis of other secondary metabolites

Reactions
  D-Glucose 1-phosphate => dTDP-glucose. dTTP + D-Glucose 1-phosphate <=> Diphosphate + dTDP-glucose (R02328, EC 2.7.7.24). Catalysed by UDP-N-acetylglucosamine diphosphorylase / glucose-1-phosphate thymidylyltransferase / UDP-N-acetylgalactosamine diphosphorylase / glucosamine-1-phosphate N-acetyltransferase / galactosamine-1-phosphate N-acetyltransferase: glmU (ACO0C9_02970).
  dTDP-4-dehydro-beta-L-rhamnose => dTDP-L-rhamnose. dTDP-L-rhamnose + NADP+ <=> dTDP-4-dehydro-beta-L-rhamnose + NADPH + H+ (R02777, EC 1.1.1.133). Catalysed by dTDP-4-dehydrorhamnose reductase: rfbD (ACO0C9_03495).
